Amino sugar and nucleotide sugar metabolism - Marinivivus vitaminiproducens
KEGG pathway mvp00520
Organism: Marinivivus vitaminiproducens (Prokaryotes > Bacteria > Alphaproteobacteria > Marinivivus)
Genes are placed on KEGG's reference pathway by orthology. The organism may not use every step.
Only part of this genome's gene assignments is listed here.
Class: Metabolism > Glycan biosynthesis and metabolism

## Reactions
* UDP-glucose <=> UDP-alpha-D-galactose (R00291, EC 5.1.3.2). Catalysed by UDP-glucose 4-epimerase: galE (P4R82_02960).
